Organism: Olea europaea
Source: MapMan bin assignment (PLAZA 5.0)

Genes assigned to this bin (1):
- Oeu017487.1

MapMan bin: Cell cycle organisation > cytokinesis > preprophase microtubule organization > mitosis division plane protein (TAN1)
Identifier: 13.4.1.3
Parent bin: Cell cycle organisation > cytokinesis > preprophase microtubule organization
